Hydrogen sulfide biosynthesis in Acinetobacter bouvetii DSM 14964 = CIP 107468

Class: Sulfur metabolism. Proteins placed by automatic annotation (unreviewed entries).

Sub-pathway: sulfite from sulfate
Step 1 of 3: sulfate adenylyltransferase (EC 2.7.7.4). Genes: cysN (F941_00871, N9CDL5), cysD (F941_00870, N9DSG6)
  sulfate + ATP + H(+) = adenosine 5'-phosphosulfate + diphosphate [RHEA:18133]
